# Cell cycle organisation > mitosis and meiosis > meiotic recombination > meiotic initiation > transcription factor (MMD1/DUET)

Organism: Oryza sativa ssp. indica
Source: MapMan bin assignment (PLAZA 5.0)

Genes assigned to this bin (1):
- OsR498G0306931400.01

Identifier: 13.3.5.1.3
Parent bin: Cell cycle organisation > mitosis and meiosis > meiotic recombination > meiotic initiation
